Organism: Magnolia biondii
Source: MapMan bin assignment (PLAZA 5.0)

Galactose oxidase (1):
MBI05_g16279_MAGBIO

O-acetyltransferase (2):
MBI17_g36353_MAGBIO MBI19_g17599_MAGBIO

Beta-galactosidase (6):
MBI01_g01259_MAGBIO, MBI04_g34122_MAGBIO, MBI01_g01267_MAGBIO, MBI05_g44759_MAGBIO, MBI01_g44767_MAGBIO, MBI09_g16157_MAGBIO

Alpha-L-arabinofuranosidase activities (10):
MBI16_g44753_MAGBIO, MBI05_g34468_MAGBIO, MBI19_g25014_MAGBIO, MBI18_g28449_MAGBIO, MBI19_g37396_MAGBIO, MBI18_g28213_MAGBIO, MBI16_g44754_MAGBIO, MBI18_g09622_MAGBIO, MBI02_g18925_MAGBIO, MBI19_g32715_MAGBIO

Glycosyltransferase (2):
MBI07_g30179_MAGBIO, MBI05_g35452_MAGBIO

MapMan bin: Cell wall organisation > pectin > rhamnogalacturonan I > modification and degradation
Identifier: 21.3.2.2
Parent bin: Cell wall organisation > pectin > rhamnogalacturonan I
Child terms with annotated genes: Cell wall organisation > pectin > rhamnogalacturonan I > modification and degradation > rhamnogalacturonan-I galactose oxidase (RUBY) (1); Cell wall organisation > pectin > rhamnogalacturonan I > modification and degradation > rhamnogalacturonan-I O-acetyltransferase (TBL) (2); Cell wall organisation > pectin > rhamnogalacturonan I > modification and degradation > beta-galactosidase (BGAL) (6); Cell wall organisation > pectin > rhamnogalacturonan I > modification and degradation > alpha-L-arabinofuranosidase activities (10); Cell wall organisation > pectin > rhamnogalacturonan I > modification and degradation > glycosyltransferase (MUCI70) (2)
